Serine biosynthesis in Liquorilactobacillus mali LM596

Genome GCF_009184705.1 (Bacilli); 3 of 4 orthologous groups present.

- SerA, Phosphoglycerate dehydrogenase (COG0111; EC 1.1.1.95): LM596_RS04765 (WP_010077734.1, 311 aa), LM596_RS09215 (WP_003691461.1, 312 aa), LM596_RS09390 (WP_010078184.1, 303 aa), LM596_RS10465 (WP_003687956.1, 332 aa), LM596_RS11345 (WP_003688562.1, 391 aa)
- SerC, Phosphoserine aminotransferase (COG1932; EC 2.6.1.52): LM596_RS11350 (WP_003688564.1, 365 aa)
- GlyA, Glycine/serine hydroxymethyltransferase (COG0112; EC 2.1.2.1): LM596_RS09520 (WP_003691542.1, 417 aa)
Not found in this genome: SerB (COG0560)
